Arginine biosynthesis

Organism: Zea mays
Source: Plant Reactome R-ZMA-1119263; GO: obsolete L-arginine biosynthetic process via ornithine (GO:0042450)

Inferred computationally, by protein orthology, from the curated rice pathway; names of forms and residue numbers follow that pathway's proteins.

Part of: Amino acid biosynthesis

Steps in order:

1. Conversion of NAcGlu to N-acetylglutamyl phosphate
NAcGlu + ATP => N-acetylglutamyl-phosphate + ADP
Takes place in: plastid stroma
Catalyst: Acetylglutamate kinase, acetylglutamate kinase activity (EC 2.7.2.8)
Where:
  NAcGlu = N-acetyl-L-glutamic acid
  N-acetylglutamyl-phosphate = N-acetyl-L-gamma-glutamyl phosphate
  Acetylglutamate kinase = any of LOC100273023, LOC100283064
Leads to: step 2

2. Conversion of N-acetylglutamyl phosphate to N-acetyl-L-glutamate-5-semialdehyde
N-acetylglutamyl-phosphate + NADPH => N-acetyl-L-glutamate 5-semialdehyde + NADP+ + Pi
Takes place in: plastid stroma
Catalyst: LOC100191877, N-acetyl-gamma-glutamyl-phosphate reductase (NADP+) activity (EC 1.2.1.38)
Where:
  N-acetyl-L-glutamate 5-semialdehyde = 2-acetamido-5-oxopentanoic acid
Leads to: step 3

3. Conversion of L-Glu to N-acetyl-L-ornithine
L-Glu + N-acetyl-L-glutamate 5-semialdehyde => N-acetyl-L-ornithine + 2OG
Takes place in: plastid stroma
Catalyst: LOC103629163, aspartate-semialdehyde dehydrogenase (NADP+) activity (EC 1.2.1.11)
Where:
  L-Glu = L-glutamate(1-)
  N-acetyl-L-ornithine = N(2)-acetyl-L-ornithine
  2OG = 2-oxoglutarate(2-)
Leads to: step 4, step 5

4. Synthesis of L-Ornithine catalyzed by acetyltransferase
N-acetyl-L-ornithine + L-Glu => L-Orn + NAcGlu
Takes place in: plastid stroma
Catalyst: Zm00001eb012670, L-glutamate N-acetyltransferase activity, acting on acetyl-L-ornithine as donor (EC 2.3.1.35)
Where:
  L-Orn = L-ornithinium(1+)
Leads to: step 6
Leads on, in another pathway, to: ornithine carbamoyltransferase (in Proline biosynthesis V (from arginine)); Ornithine carbamoyltransferase (in Arginine biosynthesis II (acetyl cycle)); ornithine carbamoyltransferase (L-ornithine to L-citrulline) (in Citrulline biosynthesis)

5. Synthesis of L-Ornithine catalyzed by deacetylase
N-acetyl-L-ornithine + H2O => L-Orn + CH3COO-
Takes place in: plastid stroma
Catalyst: LOC100283456, acetylornithine deacetylase activity (EC 3.5.1.16)
Where:
  CH3COO- = acetic acid
Leads to: step 6
Leads on, in another pathway, to: ornithine carbamoyltransferase (in Proline biosynthesis V (from arginine)); ornithine carbamoyltransferase (L-ornithine to L-citrulline) (in Citrulline biosynthesis)

6. Conversion of L-Ornithine to L-citrulline
L-Orn + CAP => L-Cit + Pi
Takes place in: plastid stroma
Catalyst: Homologues of ornithine carbamoyltransferase, ornithine carbamoyltransferase activity (EC 2.1.3.3)
Where:
  CAP = carbamoyl phosphate
  L-Cit = L-citrulline zwitterion
  Homologues of ornithine carbamoyltransferase = any of LOC109939327, LOC100284885, Zm00001d048433, LOC103641453, Zm00001d018091, LOC103651843, LOC100280306, Zm00001d024950
Follows, from another pathway: arginase (in Citrulline biosynthesis)
Leads to: step 7

7. Conversion of L-citrulline to L-argininosuccinate
L-Asp + L-Cit + ATP => N-(L-Arginino)succinate + PPi + adenosine 5'-monophosphate
Takes place in: plastid stroma
Catalyst: LOC100274106, argininosuccinate synthase activity (EC 6.3.4.5)
Where:
  L-Asp = L-aspartate(1-)
  N-(L-Arginino)succinate = (N(omega)-L-arginino)succinate(1-)

Genes (15): LOC100191877, LOC100273023, LOC100274106, LOC100280306, LOC100283064, LOC100283456, LOC100284885, LOC103629163, LOC103641453, LOC103651843, LOC109939327, Zm00001d018091, Zm00001d024950, Zm00001d048433, Zm00001eb012670